A KEGG organism pathway
Organism: Fusobacterium polymorphum (Prokaryotes > Bacteria > Fusobacteriota > Fusobacterium)
Genes are placed on KEGG's reference pathway by orthology. The organism may not use every step.

[Reaction sequence 1]
(1) Phosphatidate => CDP-diacylglycerol. CTP + Phosphatidate <=> Diphosphate + CDP-diacylglycerol (R01799, EC 2.7.7.41). Catalysed by phosphatidate cytidylyltransferase: cdsA_1 (ERS445057_00864), cdsA_2 (ERS445057_00881).
(2) CDP-diacylglycerol => Phosphatidylserine. CDP-diacylglycerol + L-Serine <=> CMP + Phosphatidylserine (R01800, EC 2.7.8.8). Catalysed by CDP-diacylglycerol---serine O-phosphatidyltransferase: ERS445057_01236.
(3) Phosphatidylserine => Phosphatidylethanolamine. Phosphatidylserine <=> Phosphatidylethanolamine + CO2 (R02055, EC 4.1.1.65). Catalysed by phosphatidylserine decarboxylase: psd (ERS445057_00802).

[Further reactions]
- sn-Glycero-3-phosphocholine => sn-Glycerol 3-phosphate + Choline. sn-Glycero-3-phosphocholine + H2O <=> Choline + sn-Glycerol 3-phosphate (R01030, EC 3.1.4.46). Catalysed by glycerophosphoryl diester phosphodiesterase: ugpQ_1 (ERS445057_00182), ugpQ_2 (ERS445057_00473), glpQ (ERS445057_02197).
- sn-Glycerol 3-phosphate <=> Glycerone phosphate. sn-Glycerol 3-phosphate + NAD+ <=> Glycerone phosphate + NADH + H+ (R00842, EC 1.1.1.94). Catalysed by glycerol-3-phosphate dehydrogenase (NAD(P)+): gpsA (ERS445057_01321).
- sn-Glycerol 3-phosphate <=> Glycerone phosphate. sn-Glycerol 3-phosphate + NADP+ <=> Glycerone phosphate + NADPH + H+ (R00844, EC 1.1.1.94). Catalysed by glycerol-3-phosphate dehydrogenase (NAD(P)+): gpsA.
- sn-Glycerol 3-phosphate <=> Glycerone phosphate. sn-Glycerol 3-phosphate + FAD <=> Glycerone phosphate + FADH2 (R00848, EC 1.1.5.3). Catalysed by glycerol-3-phosphate dehydrogenase: lhgO (ERS445057_00614).
- sn-Glycerol 3-phosphate => 1-Acyl-sn-glycerol 3-phosphate. Acyl phosphate + sn-Glycerol 3-phosphate <=> 1-Acyl-sn-glycerol 3-phosphate + Orthophosphate (R12241, EC 2.3.1.275). Catalysed by acyl phosphate:glycerol-3-phosphate acyltransferase: plsY (ERS445057_01766).
- Ethanolamine <=> Acetaldehyde. Ethanolamine <=> Acetaldehyde + Ammonia (R00749, EC 4.3.1.7). Catalysed by ethanolamine ammonia-lyase large subunit: eutB (ERS445057_02268); ethanolamine ammonia-lyase small subunit: eutC (ERS445057_02267); ethanolamine utilization protein EutA: ERS445057_02269.
- sn-Glycero-3-phosphoethanolamine => Ethanolamine + sn-Glycerol 3-phosphate. sn-Glycero-3-phosphoethanolamine + H2O <=> Ethanolamine + sn-Glycerol 3-phosphate (R01470, EC 3.1.4.46). Catalysed by glycerophosphoryl diester phosphodiesterase: ugpQ_1, ugpQ_2, glpQ.
- CDP-diacylglycerol => Phosphatidylglycerophosphate. CDP-diacylglycerol + sn-Glycerol 3-phosphate <=> CMP + Phosphatidylglycerophosphate (R01801, EC 2.7.8.5). Catalysed by CDP-diacylglycerol---glycerol-3-phosphate 3-phosphatidyltransferase: pgsA (ERS445057_00357), ynbA (ERS445057_00882).
- Phosphatidylglycerophosphate => Phosphatidylglycerol. Phosphatidylglycerophosphate + H2O <=> Phosphatidylglycerol + Orthophosphate (R02029, EC 3.1.3.27). Catalysed by phosphatidylglycerophosphatase A: pgpA (ERS445057_02237).
- Phosphatidylglycerol => Cardiolipin. 2 Phosphatidylglycerol <=> Cardiolipin + Glycerol (R07390, EC 2.7.8.-). Catalysed by cardiolipin synthase A/B: cls (ERS445057_01306).

[Compounds on the reference map, across all species]
Acyl-CoA; L-Serine; Acetaldehyde; sn-Glycerol 3-phosphate; Glycerone phosphate; Choline; Phosphatidylcholine; Ethanolamine; CDP-diacylglycerol; CDP-choline; Phosphatidylglycerol; Ethanolamine phosphate; Phosphatidylethanolamine; Phosphatidate; CDP-glycerol; CDP-ethanolamine; Choline phosphate; sn-Glycerol 1-phosphate; 1,2-Diacyl-sn-glycerol; sn-Glycero-3-phosphocholine; 1-Acyl-sn-glycerol 3-phosphate; 1-Phosphatidyl-D-myo-inositol; N-Methylethanolamine phosphate; sn-Glycero-3-phosphoethanolamine; Phosphatidyl-N-methylethanolamine; Acetylcholine; Phosphatidylserine; Acylglycerone phosphate; 1-Acylglycerophosphoinositol; L-Serine-phosphoethanolamine; Phosphatidylglycerophosphate; 2-Acyl-sn-glycerol 3-phosphate; 1-Acyl-sn-glycero-3-phosphocholine; 2-Acyl-sn-glycero-3-phosphocholine; Phosphatidyl-N-dimethylethanolamine; 1-Acyl-sn-glycero-3-phosphoethanolamine; 3-(O-Geranylgeranyl)-sn-glycerol 1-phosphate; 2,3-Bis-(O-geranylgeranyl)-sn-glycerol 1-phosphate; 2-Acyl-sn-glycero-3-phosphoethanolamine; 2-Acyl-sn-glycero-3-phosphoserine; Aminoacyl-phosphatidylglycerol; Cardiolipin; Triethanolamine; Diethanolamine; Phosphodimethylethanolamine; CDP-2,3-bis-(O-geranylgeranyl)-sn-glycerol; 1-Acyl-sn-glycero-3-phosphoserine; 1-Acyl-sn-glycero-3-phosphoglycerol; Monolysocardiolipin; Diacylglycerylhomoserine; Diacylglyceryl-N,N,N-trimethylhomoserine; 2,3-Bis-(O-geranylgeranyl)-sn-glycero-1-phospho-L-serine; 2,3-Bis-(O-phytanyl)-sn-glycerol 1-phosphate; Heptaprenylglyceryl phosphate; Heptaprenylglycerol; Diacetylheptaprenylglycerol

The pathway described above: Glycerophospholipid metabolism - Fusobacterium polymorphum
KEGG pathway fpol00564
Class: Metabolism > Lipid metabolism

[Modules complete in this genome]
- Phosphatidylethanolamine (PE) biosynthesis, PA => PS => PE (M00093)

[Related pathways]
- Glycolysis / Gluconeogenesis; Glycine, serine and threonine metabolism; Glycerolipid metabolism; Pyruvate metabolism
